# Saccharomyces cerevisiae PE-2

Carbohydrate-active enzymes of this genome, by CAZy family (locus or protein name [GenBank protein]).
Taxonomy ID: 1220494
Lineage: cellular organisms; Eukaryota; Opisthokonta; Fungi; Dikarya; Ascomycota; saccharomyceta; Saccharomycotina; Saccharomycetes; Saccharomycetales; Saccharomycetaceae; Saccharomyces; Saccharomyces cerevisiae
Glycoside Hydrolases (GH) in 57 proteins; GlycosylTransferases (GT) in 68 proteins; Carbohydrate Esterases (CE) in 2 proteins; Auxiliary Activitys (AA) in 7 proteins; Carbohydrate-Binding Modules (CBM) in 15 proteins

GH5 (5): C2U11_1165 (Exg2) [CAF1558779.1]; C2U11_5465 (Spr1) [CAF1606389.1]; C2U11_4062 (Exg1) [CAF1593627.1]; C2U11_0257 [CAF1544354.1]; C2U11_2911 [CAF1582452.1]
GH13 (7): C2U11_2961 (Ima5) [CAF1583735.1]; C2U11_2437 (Ima1B) [CAF1575463.1]; C2U11_3668 (Mal62) [CAF1590058.1]; C2U11_2442 (Mal22) [CAF1575490.1]; C2U11_2434 (Ima1A) [CAF1575442.1]; C2U11_2732 (Ima3) [CAF1581233.1]; C2U11_0501 (Mal32) [CAF1547456.1]
GH13+GH133 (1): C2U11_6123 (Gdb1) [CAF1611448.1]
GH15 (1): C2U11_2805 (Sga1) [CAF1581787.1]
GH16 (3): C2U11_6096 (Kre6) [CAF1611301.1]; C2U11_2288 (Skn1) [CAF1574393.1]; C2U11_2338 (Crh1) [CAF1574730.1]
GH17 (4): C2U11_4686 (Scw10) [CAF1599139.1]; C2U11_2118 (Scw11) [CAF1573131.1]; C2U11_2429 (Bgl2) [CAF1575399.1]; C2U11_2426 (Scw4) [CAF1575378.1]
GH18 (1): C2U11_1275 (Cts2) [CAF1559848.1]
GH18+CBM19 (1): C2U11_4049 (Cts1) [CAF1593544.1]
GH31 (1): C2U11_0429 (Rot2) [CAF1546568.1]
GH32 (1): C2U11_2738 (Suc2) [CAF1581275.1]
GH37 (2): C2U11_0907 (Nth1) [CAF1556062.1]; C2U11_0201 (Nth2) [CAF1543676.1]
GH38 (1): C2U11_1990 (Ams1) [CAF1572300.1]
GH47 (4): C2U11_2711 (Mnl1) [CAF1579880.1]; C2U11_3802 (Mnl2) [CAF1592182.1]; C2U11_3301 (Nmd5) [CAF1586176.1]; C2U11_3300 (Mns1) [CAF1586168.1]
GH63 (1): C2U11_2119 (Cwh41) [CAF1573139.1]
GH65 (1): C2U11_5966 (Ath1) [CAF1610678.1]
GH72 (3): C2U11_5244 (Gas5) [CAF1605285.1]; C2U11_4589 (Gas3) [CAF1598533.1]; C2U11_5140 (Gas4) [CAF1604669.1]
GH72+CBM43 (2): C2U11_4107 (Gas2) [CAF1593889.1]; C2U11_4688 (Gas1) [CAF1599154.1]
GH76 (2): C2U11_4613 (Dfg5) [CAF1598681.1]; C2U11_3513 (Dcw1) [CAF1589074.1]
GH81 (2): C2U11_5108 (Dse4) [CAF1603222.1]; C2U11_3886 (Acf2) [CAF1592711.1]
GH132 (5): C2U11_4968 (Sun4) [CAF1602459.1]; C2U11_3604 (Uth1) [CAF1589636.1]; C2U11_3053 (Nca3) [CAF1584431.1]; C2U11_4621 [CAF1598733.1]; C2U11_2779 (Sim1) [CAF1581582.1]
GHnc (5): C2U11_0280 (Ecm33) [CAF1544649.1]; C2U11_0526 (Sps22) [CAF1550770.1]; C2U11_0961 (Pst1) [CAF1556651.1]; C2U11_4569 [CAF1598417.1]; C2U11_1420 (Sps2) [CAF1561456.1]
GT1 (3): C2U11_2098 (Alg13) [CAF1573003.1]; C2U11_0273 (Alg14) [CAF1544560.1]; C2U11_3959 (Atg26) [CAF1592982.1]
GT2 (5): C2U11_0223 (Chs3) [CAF1543969.1]; C2U11_6122 (Dpm1) [CAF1611445.1]; C2U11_0238 (Chs2) [CAF1544135.1]; C2U11_4844 (Chs1) [CAF1601662.1]; C2U11_5714 (Alg5) [CAF1609373.1]
GT3 (2): C2U11_1828 (Gsy1) [CAF1570488.1]; C2U11_4023 (Gsy2) [CAF1593392.1]
GT4 (3): C2U11_5766 (Spt14) [CAF1609632.1]; C2U11_2079 (Alg2) [CAF1572876.1]; C2U11_4985 (Alg11) [CAF1602553.1]
GT8 (3): C2U11_5591 (Gnt1) [CAF1607111.1]; C2U11_3032 (Glg2) [CAF1584271.1]; C2U11_3619 (Glg1) [CAF1589738.1]
GT15 (9): C2U11_3622 (Ktr2) [CAF1589758.1]; C2U11_0400 (Ktr4) [CAF1546234.1]; C2U11_0408 (Ktr3) [CAF1546336.1]; C2U11_1383 (Kre2) [CAF1561037.1]; C2U11_3030 (Yur1) [CAF1584255.1]; C2U11_2820 (Ktr7) [CAF1581879.1]; C2U11_5888 (Ktr6) [CAF1610288.1]; C2U11_5008 (Ktr5) [CAF1602687.1]; C2U11_5377 (Ktr1) [CAF1605973.1]
GT20 (4): C2U11_4639 (Tps3) [CAF1598847.1]; C2U11_4257 (Tsl1) [CAF1596715.1]; C2U11_0982 (Tps2) [CAF1556892.1]; C2U11_0328 (Tps1) [CAF1545291.1]
GT22 (4): C2U11_4820 (Alg9) [CAF1601489.1]; C2U11_5424 (Smp3) [CAF1606194.1]; C2U11_2002 (Gpi10) [CAF1572381.1]; C2U11_5067 (Alg12) [CAF1603003.1]
GT24 (1): C2U11_5604 (Kre5) [CAF1607181.1]
GT32 (4): C2U11_5884 (Sur1) [CAF1610273.1]; C2U11_0362 (Csh1) [CAF1545735.1]; C2U11_3245 (Hoc1) [CAF1585778.1]; C2U11_2108 (Och1) [CAF1573064.1]
GT33 (1): C2U11_0314 (Alg1) [CAF1545082.1]
GT34 (2): C2U11_1149 (Mnn10) [CAF1558619.1]; C2U11_2989 (Mnn11) [CAF1583935.1]
GT35 (1): C2U11_6099 (Gph1) [CAF1611310.1]
GT39 (7): C2U11_0819 (Pmt1) [CAF1555138.1]; C2U11_3313 (Pmt4) [CAF1586267.1]; C2U11_0820 (Pmt5) [CAF1555147.1]; C2U11_2348 (Pmt6) [CAF1574799.1]; C2U11_5592 (Pmt3) [CAF1607119.1]; C2U11_0043 (Pmt2) [CAF1540723.1]; C2U11_1210 (Pmt7) [CAF1559157.1]
GT48 (3): C2U11_4687 (Fks3) [CAF1599146.1]; C2U11_4106 (Fks1) [CAF1593883.1]; C2U11_2178 (Gsc2) [CAF1573557.1]
GT50 (1): C2U11_3187 (Gpi14) [CAF1585396.1]
GT57 (2): C2U11_5279 (Alg6) [CAF1605469.1]; C2U11_5345 (Alg8) [CAF1605814.1]
GT58 (1): C2U11_0118 (Alg3) [CAF1542660.1]
GT59 (1): C2U11_2377 (Die2) [CAF1575018.1]
GT62 (3): C2U11_4240 (Van1) [CAF1596625.1]; C2U11_1482 (Anp1) [CAF1566014.1]; C2U11_5891 (Mnn9) [CAF1610302.1]
GT66 (1): C2U11_2123 (Stt3) [CAF1573171.1]
GT71 (6): C2U11_2888 (Mnt3) [CAF1582307.1]; C2U11_1524 (Mnn1) [CAF1566432.1]; C2U11_5100 (Mnt4) [CAF1603175.1]; C2U11_2986 (Mnn5) [CAF1583910.1]; C2U11_1889 (Mnt2) [CAF1571560.1]; C2U11_0215 (Mnn2) [CAF1543855.1]
GT76 (1): C2U11_0204 (Gpi18) [CAF1543720.1]
CE4 (2): C2U11_4070 (Cda1) [CAF1593671.1]; C2U11_4072 (Cda2) [CAF1593684.1]
AA1 (3): C2U11_4423 (Fet3) [CAF1597548.1]; C2U11_1768 (Fet5) [CAF1569979.1]; C2U11_1405 (Gmc1) [CAF1561304.1]
AA2 (1): C2U11_3628 (Ccp1) [CAF1589787.1]
AA6 (3): C2U11_0571 (Ycp4) [CAF1551289.1]; C2U11_0252 (Rfs1) [CAF1544312.1]; C2U11_0936 (Pst2) [CAF1556383.1]
CBM18+GH16 (2): C2U11_1478 (Utr2) [CAF1565976.1]; C2U11_3981 (Crr1) [CAF1593137.1]
CBM21 (4): C2U11_1589 (Gip2) [CAF1567116.1]; C2U11_2857 (Pig2) [CAF1582116.1]; C2U11_5452 (Gac1) [CAF1606326.1]; C2U11_4038 (Pig1) [CAF1593480.1]
CBM48 (5): C2U11_4861 (Mdg1) [CAF1601767.1]; C2U11_5755 (Uip4) [CAF1609585.1]; C2U11_1936 (Sip2) [CAF1571945.1]; C2U11_1556 (Gal83) [CAF1566766.1]; C2U11_2647 (Crp1) [CAF1579487.1]
CBM48+GH13 (1): C2U11_1512 (Glc3) [CAF1566324.1]